Organism: Aminipila luticellarii JN-18, genome GCF_004103735.1 (Clostridia); 1 of 5 orthologous groups of one pathway present.

- Lpd, Dihydrolipoyl dehydrogenase (COG1249; EC 1.8.1.4): EQM06_RS05810 (WP_128745433.1, 494 aa)
  N(6)-[(R)-dihydrolipoyl]-L-lysyl-[protein] + NAD(+) = N(6)-[(R)-lipoyl]-L-lysyl-[protein] + NADH + H(+)
Not found in this genome: GcvP1 (COG0403), GcvP2 (COG1003), GcvT (COG0404), GcvH (COG0509)

Pathway or system: Glycine cleavage.
